EMBL GEMs Mesorhizobium ciceri biovar biserrulae WSM1271: Transport, Inner Membrane (part 2 of 2)
Organism: Mesorhizobium ciceri biovar biserrulae WSM1271
149 reactions and 162 genes.
The model file names no subsystems; reactions are grouped by the subsystem or pathway that their identifiers have in BiGG, VMH, KEGG or MetaCyc, so a group may be only a fragment of its pathway.

79. Oxalate:Formate antiporter (periplasm) (OXFOt4pp)
   Formate [cytosol] + Oxalate [periplasm] <=> Oxalate [cytosol] + Formate [periplasm]

80. Phosphatidate transport via ABC system (n-C12:0, periplasm) (PA120abcpp)
   ATP [cytosol] + H2O [cytosol] + 1,2-didodecanoyl-sn-glycerol 3-phosphate [cytosol] => ADP [cytosol] + H+ [cytosol] + Phosphate [cytosol] + 1,2-didodecanoyl-sn-glycerol 3-phosphate [periplasm]
   Genes: YP_004139387.1 or YP_004139972.1 or YP_004144918.1

81. Phosphatidate transport via ABC system (n-C14:0, periplasm) (PA140abcpp)
   ATP [cytosol] + H2O [cytosol] + 1,2-ditetradecanoyl-sn-glycerol 3-phosphate [cytosol] => ADP [cytosol] + H+ [cytosol] + Phosphate [cytosol] + 1,2-ditetradecanoyl-sn-glycerol 3-phosphate [periplasm]
   Genes: YP_004139387.1 or YP_004139972.1 or YP_004144918.1

82. Phosphatidate transport via ABC system (n-C14:1, periplasm) (PA141abcpp)
   ATP [cytosol] + H2O [cytosol] + 1,2-ditetradec-7-enoyl-sn-glycerol 3-phosphate [cytosol] => ADP [cytosol] + H+ [cytosol] + Phosphate [cytosol] + 1,2-ditetradec-7-enoyl-sn-glycerol 3-phosphate [periplasm]
   Genes: YP_004139387.1 or YP_004139972.1 or YP_004144918.1

83. Phosphatidate transport via ABC system (n-C16:0, periplasm) (PA160abcpp)
   ATP [cytosol] + H2O [cytosol] + 1,2-dihexadecanoyl-sn-glycerol 3-phosphate [cytosol] => ADP [cytosol] + H+ [cytosol] + Phosphate [cytosol] + 1,2-dihexadecanoyl-sn-glycerol 3-phosphate [periplasm]
   Genes: YP_004139387.1 or YP_004139972.1 or YP_004144918.1

84. Phosphatidate transport via ABC system (n-C16:1, periplasm) (PA161abcpp)
   ATP [cytosol] + H2O [cytosol] + 1,2-dihexadec-9-enoyl-sn-glycerol 3-phosphate [cytosol] => ADP [cytosol] + H+ [cytosol] + Phosphate [cytosol] + 1,2-dihexadec-9-enoyl-sn-glycerol 3-phosphate [periplasm]
   Genes: YP_004139387.1 or YP_004139972.1 or YP_004144918.1

85. Phosphatidate transport via ABC system (n-C18:0, periplasm) (PA180abcpp)
   ATP [cytosol] + H2O [cytosol] + 1,2-dioctadecanoyl-sn-glycerol 3-phosphate [cytosol] => ADP [cytosol] + H+ [cytosol] + Phosphate [cytosol] + 1,2-dioctadecanoyl-sn-glycerol 3-phosphate [periplasm]
   Genes: YP_004139387.1 or YP_004139972.1 or YP_004144918.1

86. Phosphatidate transport via ABC system (n-C18:1, periplasm) (PA181abcpp)
   ATP [cytosol] + H2O [cytosol] + 1,2-dioctadec-11-enoyl-sn-glycerol 3-phosphate [cytosol] => ADP [cytosol] + H+ [cytosol] + Phosphate [cytosol] + 1,2-dioctadec-11-enoyl-sn-glycerol 3-phosphate [periplasm]
   Genes: YP_004139387.1 or YP_004139972.1 or YP_004144918.1

87. Phosphatidylethanolamine transport via ABC system (n-C12:0, periplasm) (PE120abcpp)
   ATP [cytosol] + H2O [cytosol] + Phosphatidylethanolamine (didodecanoyl, n-C12:0) [cytosol] => ADP [cytosol] + H+ [cytosol] + Phosphate [cytosol] + Phosphatidylethanolamine (didodecanoyl, n-C12:0) [periplasm]
   Genes: YP_004139387.1 or YP_004139972.1 or YP_004140318.1 or YP_004144918.1

88. Phosphatidylethanolamine transport via ABC system (n-C14:0, periplasm) (PE140abcpp)
   ATP [cytosol] + H2O [cytosol] + Phosphatidylethanolamine (ditetradecanoyl, n-C14:0) [cytosol] => ADP [cytosol] + H+ [cytosol] + Phosphate [cytosol] + Phosphatidylethanolamine (ditetradecanoyl, n-C14:0) [periplasm]
   Genes: YP_004139387.1 or YP_004139972.1 or YP_004144918.1

89. Phosphatidylethanolamine transport via ABC system (n-C14:1, periplasm) (PE141abcpp)
   ATP [cytosol] + H2O [cytosol] + Phosphatidylethanolamine (ditetradec-7-enoyl, n-C14:1) [cytosol] => ADP [cytosol] + H+ [cytosol] + Phosphate [cytosol] + Phosphatidylethanolamine (ditetradec-7-enoyl, n-C14:1) [periplasm]
   Genes: YP_004139387.1 or YP_004139972.1 or YP_004144918.1

90. Phosphatidylethanolamine transport via ABC system (n-C16:0, periplasm) (PE160abcpp)
   ATP [cytosol] + H2O [cytosol] + Phosphatidylethanolamine (dihexadecanoyl, n-C16:0) [cytosol] => ADP [cytosol] + H+ [cytosol] + Phosphate [cytosol] + Phosphatidylethanolamine (dihexadecanoyl, n-C16:0) [periplasm]
   Genes: YP_004139387.1 or YP_004139972.1 or YP_004140318.1 or YP_004144918.1

91. Phosphatidylethanolamine transport via ABC system (n-C16:1, periplasm) (PE161abcpp)
   ATP [cytosol] + H2O [cytosol] + Phosphatidylethanolamine (dihexadec-9enoyl, n-C16:1) [cytosol] => ADP [cytosol] + H+ [cytosol] + Phosphate [cytosol] + Phosphatidylethanolamine (dihexadec-9enoyl, n-C16:1) [periplasm]
   Genes: YP_004139387.1 or YP_004139972.1 or YP_004140318.1 or YP_004144918.1

92. Phosphatidylethanolamine transport via ABC system (n-C18:0, periplasm) (PE180abcpp)
   ATP [cytosol] + H2O [cytosol] + Phosphatidylethanolamine (dioctadecanoyl, n-C18:0) [cytosol] => ADP [cytosol] + H+ [cytosol] + Phosphate [cytosol] + Phosphatidylethanolamine (dioctadecanoyl, n-C18:0) [periplasm]
   Genes: YP_004139387.1 or YP_004139972.1 or YP_004140318.1 or YP_004144918.1

93. Phosphatidylethanolamine transport via ABC system (n-C18:1, periplasm) (PE181abcpp)
   ATP [cytosol] + H2O [cytosol] + Phosphatidylethanolamine (dioctadec-11-enoyl, n-C18:1) [cytosol] => ADP [cytosol] + H+ [cytosol] + Phosphate [cytosol] + Phosphatidylethanolamine (dioctadec-11-enoyl, n-C18:1) [periplasm]
   Genes: YP_004139387.1 or YP_004139972.1 or YP_004140318.1 or YP_004144918.1

94. Phosphatidylglycerol transport via ABC system (n-C12:0, periplasm) (PG120abcpp)
   ATP [cytosol] + H2O [cytosol] + Phosphatidylglycerol (didodecanoyl, n-C12:0) [cytosol] => ADP [cytosol] + H+ [cytosol] + Phosphate [cytosol] + Phosphatidylglycerol (didodecanoyl, n-C12:0) [periplasm]
   Genes: YP_004139387.1 or YP_004139972.1 or YP_004144918.1

95. Phosphatidylglycerol transport via ABC system (n-C14:0, periplasm) (PG140abcpp)
   ATP [cytosol] + H2O [cytosol] + Phosphatidylglycerol (ditetradecanoyl, n-C14:0) [cytosol] => ADP [cytosol] + H+ [cytosol] + Phosphate [cytosol] + Phosphatidylglycerol (ditetradecanoyl, n-C14:0) [periplasm]
   Genes: YP_004139387.1 or YP_004139972.1 or YP_004144918.1

96. Phosphatidylglycerol transport via ABC system (n-C14:1, periplasm) (PG141abcpp)
   ATP [cytosol] + H2O [cytosol] + Phosphatidylglycerol (ditetradec-7-enoyl, n-C14:1) [cytosol] => ADP [cytosol] + H+ [cytosol] + Phosphate [cytosol] + Phosphatidylglycerol (ditetradec-7-enoyl, n-C14:1) [periplasm]
   Genes: YP_004139387.1 or YP_004139972.1 or YP_004144918.1

97. Phosphatidylglycerol transport via ABC system (n-C16:0, periplasm) (PG160abcpp)
   ATP [cytosol] + H2O [cytosol] + Phosphatidylglycerol (dihexadecanoyl, n-C16:0) [cytosol] => ADP [cytosol] + H+ [cytosol] + Phosphate [cytosol] + Phosphatidylglycerol (dihexadecanoyl, n-C16:0) [periplasm]
   Genes: YP_004139387.1 or YP_004139972.1 or YP_004144918.1

98. Phosphatidylglycerol transport via ABC system (n-C16:1, periplasm) (PG161abcpp)
   ATP [cytosol] + H2O [cytosol] + Phosphatidylglycerol (dihexadec-9-enoyl, n-C16:1) [cytosol] => ADP [cytosol] + H+ [cytosol] + Phosphate [cytosol] + Phosphatidylglycerol (dihexadec-9-enoyl, n-C16:1) [periplasm]
   Genes: YP_004139387.1 or YP_004139972.1 or YP_004144918.1

99. Phosphatidylglycerol transport via ABC system (n-C18:0, periplasm) (PG180abcpp)
   ATP [cytosol] + H2O [cytosol] + Phosphatidylglycerol (dioctadecanoyl, n-C18:0) [cytosol] => ADP [cytosol] + H+ [cytosol] + Phosphate [cytosol] + Phosphatidylglycerol (dioctadecanoyl, n-C18:0) [periplasm]
   Genes: YP_004139387.1 or YP_004139972.1 or YP_004144918.1

100. Phosphatidylglycerol transport via ABC system (n-C18:1, periplasm) (PG181abcpp)
   ATP [cytosol] + H2O [cytosol] + Phosphatidylglycerol (dioctadec-11-enoyl, n-C18:1) [cytosol] => ADP [cytosol] + H+ [cytosol] + Phosphate [cytosol] + Phosphatidylglycerol (dioctadec-11-enoyl, n-C18:1) [periplasm]
   Genes: YP_004139387.1 or YP_004139972.1 or YP_004144918.1

101. Phosphatidylglycerophosphate transport via ABC system (n-C12:0, periplasm) (PGP120abcpp)
   ATP [cytosol] + H2O [cytosol] + Phosphatidylglycerophosphate (didodecanoyl, n-C12:0) [cytosol] => ADP [cytosol] + H+ [cytosol] + Phosphate [cytosol] + Phosphatidylglycerophosphate (didodecanoyl, n-C12:0) [periplasm]
   Genes: YP_004139387.1 or YP_004139972.1 or YP_004140318.1 or YP_004144918.1

102. Phosphatidylglycerophosphate transport via ABC system (n-C14:0, periplasm) (PGP140abcpp)
   ATP [cytosol] + H2O [cytosol] + Phosphatidylglycerophosphate (ditetradecanoyl, n-C14:0) [cytosol] => ADP [cytosol] + H+ [cytosol] + Phosphate [cytosol] + Phosphatidylglycerophosphate (ditetradecanoyl, n-C14:0) [periplasm]
   Genes: YP_004139387.1 or YP_004139972.1 or YP_004144918.1

103. Phosphatidylglycerophosphate transport via ABC system (n-C14:1, periplasm) (PGP141abcpp)
   ATP [cytosol] + H2O [cytosol] + Phosphatidylglycerophosphate (ditetradec-7-enoyl, n-C14:1) [cytosol] => ADP [cytosol] + H+ [cytosol] + Phosphate [cytosol] + Phosphatidylglycerophosphate (ditetradec-7-enoyl, n-C14:1) [periplasm]
   Genes: YP_004139387.1 or YP_004139972.1 or YP_004144918.1

104. Phosphatidylglycerophosphate transport via ABC system (n-C16:0, periplasm) (PGP160abcpp)
   ATP [cytosol] + H2O [cytosol] + Phosphatidylglycerophosphate (dihexadecanoyl, n-C16:0) [cytosol] => ADP [cytosol] + H+ [cytosol] + Phosphate [cytosol] + Phosphatidylglycerophosphate (dihexadecanoyl, n-C16:0) [periplasm]
   Genes: YP_004139387.1 or YP_004139972.1 or YP_004140318.1 or YP_004144918.1

105. Phosphatidylglycerophosphate transport via ABC system (n-C16:1, periplasm) (PGP161abcpp)
   ATP [cytosol] + H2O [cytosol] + Phosphatidylglycerophosphate (dihexadec-9-enoyl, n-C16:1) [cytosol] => ADP [cytosol] + H+ [cytosol] + Phosphate [cytosol] + Phosphatidylglycerophosphate (dihexadec-9-enoyl, n-C16:1) [periplasm]
   Genes: YP_004139387.1 or YP_004139972.1 or YP_004140318.1 or YP_004144918.1

106. Phosphatidylglycerophosphate transport via ABC system (n-C18:0, periplasm) (PGP180abcpp)
   ATP [cytosol] + H2O [cytosol] + Phosphatidylglycerophosphate (dioctadecanoyl, n-C18:0) [cytosol] => ADP [cytosol] + H+ [cytosol] + Phosphate [cytosol] + Phosphatidylglycerophosphate (dioctadecanoyl, n-C18:0) [periplasm]
   Genes: YP_004139387.1 or YP_004139972.1 or YP_004140318.1 or YP_004144918.1

107. Phosphatidylglycerophosphate transport via ABC system (n-C18:1, periplasm) (PGP181abcpp)
   ATP [cytosol] + H2O [cytosol] + Phosphatidylglycerophosphate (dioctadec-11-enoyl, n-C18:1) [cytosol] => ADP [cytosol] + H+ [cytosol] + Phosphate [cytosol] + Phosphatidylglycerophosphate (dioctadec-11-enoyl, n-C18:1) [periplasm]
   Genes: YP_004139387.1 or YP_004139972.1 or YP_004140318.1 or YP_004144918.1

108. Phosphate transport in via three Na+ symporter (periplasm) (PIt7ipp)
   3 Sodium [periplasm] + Phosphate [periplasm] => 3 Sodium [cytosol] + Phosphate [cytosol]
   Genes: YP_004141511.1

109. Inorganic diphosphatase (one proton translocation) (periplasm) (PPA_1pp), EC 3.6.1.1
   H2O [cytosol] + Diphosphate [cytosol] => 2 Phosphate [cytosol] + H+ [periplasm]
   Genes: YP_004143626.1

110. Na+/Propionate symporter (periplasm) (PPAt4pp)
   Sodium [periplasm] + Propionate (n-C3:0) [periplasm] => Sodium [cytosol] + Propionate (n-C3:0) [cytosol]

111. L-proline transport via ABC system (periplasm) (PROabcpp)
   ATP [cytosol] + H2O [cytosol] + L-Proline [periplasm] => ADP [cytosol] + H+ [cytosol] + Phosphate [cytosol] + L-Proline [cytosol]
   Genes: (YP_004141320.1 and YP_004141321.1 and YP_004143800.1) or (YP_004143813.1 and YP_004143814.1 and YP_004143815.1 and YP_004143816.1) or (YP_004144374.1 and YP_004144380.1 and YP_004144381.1 and YP_004144382.1 and YP_004144383.1)

112. L-proline reversible transport via proton symport (periplasm) (PROt2rpp)
   H+ [periplasm] + L-Proline [periplasm] <=> H+ [cytosol] + L-Proline [cytosol]
   Genes: YP_004142830.1

113. L-Prolinylglycine (Pro-Gly) transport via ABC system (periplasm) (PROGLYabcpp)
   ATP [cytosol] + H2O [cytosol] + L-Prolinylglycine [periplasm] => ADP [cytosol] + H+ [cytosol] + Phosphate [cytosol] + L-Prolinylglycine [cytosol]
   Genes: (YP_004139340.1 and YP_004139342.1 and YP_004139343.1 and YP_004139344.1 and YP_004144823.1) or (YP_004139340.1 and YP_004139342.1 and YP_004139344.1 and YP_004139490.1 and YP_004144823.1)

114. Putrescine transport via ABC system (periplasm) (PTRCabcpp), EC 3.6.3.31
   ATP [cytosol] + H2O [cytosol] + Putrescine [periplasm] => ADP [cytosol] + H+ [cytosol] + Phosphate [cytosol] + Putrescine [cytosol]
   Genes: YP_004139871.1 or (YP_004134444.1 and YP_004139872.1 and YP_004139873.1 and YP_004141833.1) or (YP_004139372.1 and YP_004139373.1 and YP_004139374.1 and YP_004139375.1) or (YP_004140288.1 and YP_004140299.1 and YP_004141176.1 and YP_004141177.1) or (YP_004140288.1 and YP_004141176.1 and YP_004141177.1 and YP_004142174.1) or (YP_004140299.1 and YP_004141176.1 and YP_004141177.1 and YP_004142172.1) or (YP_004140299.1 and YP_004141176.1 and YP_004141177.1 and YP_004142746.1) or (YP_004141178.1 and YP_004141615.1 and YP_004141616.1 and YP_004141617.1) or (YP_004141178.1 and YP_004141616.1 and YP_004141617.1 and YP_004142571.1) or (YP_004141615.1 and YP_004141616.1 and YP_004141617.1 and YP_004141618.1)

115. Putrescine transport in via proton symport (PTRCt2pp)
   H+ [periplasm] + Putrescine [periplasm] => H+ [cytosol] + Putrescine [cytosol]
   Genes: YP_004139909.1

116. D-ribose transport via ABC system (periplasm) (RIBabcpp), EC 3.6.3.17
   ATP [cytosol] + H2O [cytosol] + D-Ribose [periplasm] => ADP [cytosol] + H+ [cytosol] + Phosphate [cytosol] + D-Ribose [cytosol]
   Genes: YP_004139518.1 or (YP_004134488.1 and YP_004134489.1 and YP_004142061.1) or (YP_004134488.1 and YP_004134489.1 and YP_004144536.1) or (YP_004141874.1 and YP_004145001.1 and YP_004145002.1)

117. Salmochelin S4 transport via ABC system periplasm (SALCHS4abcpp)
   ATP [cytosol] + H2O [cytosol] + Salmochelin-S4 [cytosol] => ADP [cytosol] + H+ [cytosol] + Phosphate [cytosol] + Salmochelin-S4 [periplasm]
   Genes: YP_004134304.1

118. Sulfite transport via ABC system (periplasm) (SO3abcpp)
   ATP [cytosol] + H2O [cytosol] + Sulfite [periplasm] => ADP [cytosol] + H+ [cytosol] + Phosphate [cytosol] + Sulfite [cytosol]
   Genes: YP_004142240.1 and YP_004142241.1 and YP_004142242.1 and YP_004142243.1

119. Spermidine transport via ABC system (periplasm) (SPMDabcpp), EC 3.6.3.31
   ATP [cytosol] + H2O [cytosol] + Spermidine [periplasm] => ADP [cytosol] + H+ [cytosol] + Phosphate [cytosol] + Spermidine [cytosol]
   Genes: (YP_004134444.1 and YP_004139872.1 and YP_004139873.1 and YP_004141833.1) or (YP_004139372.1 and YP_004139373.1 and YP_004139374.1 and YP_004139375.1) or (YP_004140288.1 and YP_004140299.1 and YP_004141176.1 and YP_004141177.1) or (YP_004140288.1 and YP_004141176.1 and YP_004141177.1 and YP_004142174.1) or (YP_004140299.1 and YP_004141176.1 and YP_004141177.1 and YP_004142172.1) or (YP_004140299.1 and YP_004141176.1 and YP_004141177.1 and YP_004142746.1)

120. Sulfoacetate transport via ABC system (periplasm) (SULFACabcpp)
   ATP [cytosol] + H2O [cytosol] + Sulfoacetate [periplasm] => ADP [cytosol] + H+ [cytosol] + Phosphate [cytosol] + Sulfoacetate [cytosol]
   Genes: (YP_004140066.1 and YP_004140067.1 and YP_004141853.1) or (YP_004140066.1 and YP_004141853.1 and YP_004142164.1) or (YP_004140066.1 and YP_004142010.1 and YP_004142164.1)

121. Taurine transport via ABC system (periplasm) (TAURabcpp), EC 3.6.3.36
   ATP [cytosol] + H2O [cytosol] + Taurine [periplasm] => ADP [cytosol] + H+ [cytosol] + Phosphate [cytosol] + Taurine [cytosol]
   Genes: (YP_004140061.1 and YP_004140062.1 and YP_004140063.1) or (YP_004140062.1 and YP_004140063.1 and YP_004142056.1) or (YP_004140066.1 and YP_004140067.1 and YP_004141853.1)

122. L-tyrosine reversible transport via proton symport (periplasm) (TYRt2rpp)
   H+ [periplasm] + L-Tyrosine [periplasm] <=> H+ [cytosol] + L-Tyrosine [cytosol]
   Genes: YP_004140733.1

123. UHBZ1t LPAREN pp RPAREN (UHBZ1t_pp)
   H+ [periplasm] + 4-Hydroxybenzoate [periplasm] <=> 4-Hydroxybenzoate [cytosol] + H+ [cytosol]
   Genes: YP_004143655.1

124. L-valine transport via ABC system (periplasm) (VALabcpp)
   ATP [cytosol] + H2O [cytosol] + L-Valine [periplasm] => ADP [cytosol] + H+ [cytosol] + Phosphate [cytosol] + L-Valine [cytosol]
   Genes: (YP_004143813.1 and YP_004143814.1 and YP_004143815.1 and YP_004143816.1) or (YP_004134404.1 and YP_004134408.1 and YP_004140447.1 and YP_004140448.1 and YP_004140449.1) or (YP_004134404.1 and YP_004140447.1 and YP_004140448.1 and YP_004140449.1 and YP_004140450.1) or (YP_004134406.1 and YP_004140447.1 and YP_004140449.1 and YP_004140450.1 and YP_004140452.1) or (YP_004134407.1 and YP_004139510.1 and YP_004139782.1 and YP_004141575.1 and YP_004144487.1) or (YP_004134408.1 and YP_004140447.1 and YP_004140448.1 and YP_004140449.1 and YP_004144010.1) or (YP_004134408.1 and YP_004140447.1 and YP_004140449.1 and YP_004144010.1 and YP_004144383.1) or (YP_004140447.1 and YP_004140448.1 and YP_004140449.1 and YP_004140450.1 and YP_004144010.1) or (YP_004140447.1 and YP_004140449.1 and YP_004140450.1 and YP_004144010.1 and YP_004144383.1)

125. Vanillateproton symport transport (VANKpp)
   H+ [periplasm] + Vanillate [periplasm] <=> H+ [cytosol] + Vanillate [cytosol]
   Genes: YP_004142228.1

126. D-xylose transport via ABC system (periplasm) (XYLabcpp)
   ATP [cytosol] + H2O [cytosol] + D-Xylose [periplasm] => ADP [cytosol] + H+ [cytosol] + Phosphate [cytosol] + D-Xylose [cytosol]
   Genes: YP_004140632.1 and YP_004145034.1 and YP_004145035.1

127. L-xylulose transport in via proton symport (periplasm) (XYLUt2pp)
   H+ [periplasm] + L-Xylulose [periplasm] => H+ [cytosol] + L-Xylulose [cytosol]

128. L-arabinose transport via ABC system (periplasm) (ARBabcpp), EC 3.6.3.17
   ATP [cytosol] + H2O [cytosol] + L-Arabinose [periplasm] => ADP [cytosol] + L-Arabinose [cytosol] + H+ [cytosol] + Phosphate [cytosol]
   Genes: YP_004139527.1 and YP_004139528.1 and YP_004139529.1

129. L-arabinose transport via proton antiport (periplasm) (ARBt3ipp)
   L-Arabinose [cytosol] + H+ [periplasm] => H+ [cytosol] + L-Arabinose [periplasm]
   Genes: YP_004141305.1

130. Arsenate reversible transport via symport (periplasm) (ASO4rt2rpp)
   H+ [periplasm] + Arsenate [periplasm] <=> Arsenate [cytosol] + H+ [cytosol]
   Genes: YP_004139359.1

131. Arsenate transporter via sodium antiport (periplasm) (ASO4t4pp)
   Arsenate [cytosol] + Sodium [periplasm] => Sodium [cytosol] + Arsenate [periplasm]
   Genes: YP_004141917.1

132. D-carnitine outward transport (H+ antiport) (CRNDt2rpp)
   D-Carnitine [periplasm] + H+ [periplasm] <=> D-Carnitine [cytosol] + H+ [cytosol]
   Genes: YP_004142830.1

133. L-carnitine/D-carnitine antiporter (periplasm) (CRNt8pp)
   D-Carnitine [cytosol] + L-Carnitine [periplasm] => L-Carnitine [cytosol] + D-Carnitine [periplasm]

134. L-cysteine uptake via ABC system (periplasm) (CYSabcpp), EC 3.6.3.21
   ATP [cytosol] + H2O [cytosol] + L-Cysteine [periplasm] => ADP [cytosol] + L-Cysteine [cytosol] + H+ [cytosol] + Phosphate [cytosol]
   Genes: YP_004140529.1 and YP_004143481.1 and YP_004143484.1

135. L-cysteine export via facilitated transport (CYStpp)
   L-Cysteine [cytosol] => L-Cysteine [periplasm]
   Genes: YP_004140790.1 or YP_004142416.1 or YP_004142828.1

136. D-arabinose transport via ABC system (periplasm) (DARBabcpp)
   ATP [cytosol] + H2O [cytosol] + D Arabinose [periplasm] => ADP [cytosol] + H+ [cytosol] + Phosphate [cytosol] + D Arabinose [cytosol]
   Genes: YP_004139527.1 and YP_004139528.1 and YP_004139529.1

137. D-arabinose transport via proton antiport (periplasm) (DARBt3ipp)
   H+ [periplasm] + D Arabinose [cytosol] => H+ [cytosol] + D Arabinose [periplasm]
   Genes: YP_004141305.1 or YP_004144354.1

138. Glutathione export via ABC system (cytoplasm to periplasm) (GTHRDabc2pp)
   ATP [cytosol] + Reduced glutathione [cytosol] + H2O [cytosol] => ADP [cytosol] + H+ [cytosol] + Phosphate [cytosol] + Reduced glutathione [periplasm]
   Genes: YP_004144571.1

139. Reduced glutathione via ABC system (periplasm) (GTHRDabcpp)
   ATP [cytosol] + H2O [cytosol] + Reduced glutathione [periplasm] => ADP [cytosol] + Reduced glutathione [cytosol] + H+ [cytosol] + Phosphate [cytosol]
   Genes: (YP_004139275.1 and YP_004139886.1 and YP_004139888.1 and YP_004144825.1) or (YP_004139886.1 and YP_004139888.1 and YP_004142585.1 and YP_004144825.1)

140. Indole transport via proton symport, irreversible (periplasm) (INDOLEt2pp)
   H+ [cytosol] + Indole [cytosol] => H+ [periplasm] + Indole [periplasm]
   Genes: YP_004142049.1 or (YP_004142049.1 and YP_004142050.1)

141. Indole transport via proton symport, reversible (periplasm) (INDOLEt2rpp)
   H+ [periplasm] + Indole [periplasm] <=> H+ [cytosol] + Indole [cytosol]

142. L-lysine transport via ABC system (periplasm) (LYSabcpp), EC 3.6.3.21
   ATP [cytosol] + H2O [cytosol] + L-Lysine [periplasm] => ADP [cytosol] + H+ [cytosol] + L-Lysine [cytosol] + Phosphate [cytosol]
   Genes: (YP_004134423.1 and YP_004141734.1) or (YP_004139540.1 and YP_004139542.1 and YP_004139916.1 and YP_004141778.1) or (YP_004141764.1 and YP_004143090.1 and YP_004143740.1 and YP_004145037.1) or (YP_004141778.1 and YP_004141779.1 and YP_004141781.1 and YP_004143089.1)

143. L-lysine transport out via proton antiport (cytoplasm to periplasm) (LYSt3pp)
   L-Lysine [cytosol] + H+ [periplasm] => H+ [cytosol] + L-Lysine [periplasm]
   Genes: YP_004143787.1

144. Melibiose transport in via symport (periplasm) (MELIBt2pp)
   H+ [periplasm] + Melibiose [periplasm] => H+ [cytosol] + Melibiose [cytosol]

145. Melibiose transport in via antiport (periplasm) (MELIBt3ipp)
   Melibiose [cytosol] + H+ [periplasm] => H+ [cytosol] + Melibiose [periplasm]
   Genes: YP_004141305.1

146. Succinate transport via proton symport (2 H) (periplasm) (SUCCt2_2pp)
   2 H+ [periplasm] + Succinate [periplasm] => 2 H+ [cytosol] + Succinate [cytosol]
   Genes: YP_004144338.1

147. Tartrate/succinate antiporter (periplasm) (TARTRt7pp)
   Succinate [cytosol] + L-tartrate [periplasm] <=> L-tartrate [cytosol] + Succinate [periplasm]

148. L-threonine transport via ABC system (periplasm) (THRabcpp)
   ATP [cytosol] + H2O [cytosol] + L-Threonine [periplasm] => ADP [cytosol] + H+ [cytosol] + Phosphate [cytosol] + L-Threonine [cytosol]
   Genes: (YP_004134404.1 and YP_004134408.1 and YP_004140447.1 and YP_004140448.1 and YP_004140449.1) or (YP_004134404.1 and YP_004140447.1 and YP_004140448.1 and YP_004140449.1 and YP_004140450.1) or (YP_004134408.1 and YP_004140447.1 and YP_004140448.1 and YP_004140449.1 and YP_004144010.1) or (YP_004134408.1 and YP_004140447.1 and YP_004140449.1 and YP_004144010.1 and YP_004144383.1) or (YP_004140447.1 and YP_004140448.1 and YP_004140449.1 and YP_004140450.1 and YP_004144010.1) or (YP_004140447.1 and YP_004140449.1 and YP_004140450.1 and YP_004144010.1 and YP_004144383.1)

149. L-threonine efflux transport via proton antiport (periplasm) (THRt2pp)
   L-Threonine [cytosol] + H+ [periplasm] => H+ [cytosol] + L-Threonine [periplasm]
   Genes: YP_004142058.1